A KEGG organism pathway
Organism: Capnocytophaga gingivalis (Prokaryotes > Bacteria > Bacteroidota > Capnocytophaga)
The steps and any description are KEGG's general ones. This genome's genes are matched to them by orthology.

Reaction sequence 1:
Step 1: Pimeloyl-[acyl-carrier protein] => 8-Amino-7-oxononanoate. Pimeloyl-[acyl-carrier protein] + L-Alanine <=> 8-Amino-7-oxononanoate + Acyl-carrier protein + CO2 (R10124, EC 2.3.1.47). Catalysed by 8-amino-7-oxononanoate synthase: CGC50_00535.
Step 2: New starting compound: Pimeloyl-CoA => 8-Amino-7-oxononanoate. Pimeloyl-CoA + L-Alanine <=> 8-Amino-7-oxononanoate + CoA + CO2 (R03210, EC 2.3.1.47). Catalysed by 8-amino-7-oxononanoate synthase: CGC50_00535.
Step 3: 8-Amino-7-oxononanoate => 7,8-Diaminononanoate. S-Adenosyl-L-methionine + 8-Amino-7-oxononanoate <=> S-Adenosyl-4-methylthio-2-oxobutanoate + 7,8-Diaminononanoate (R03231, EC 2.6.1.62). Catalysed by adenosylmethionine---8-amino-7-oxononanoate aminotransferase: bioA (CGC50_11495).
Step 4: 7,8-Diaminononanoate => Dethiobiotin. ATP + 7,8-Diaminononanoate + CO2 <=> ADP + Orthophosphate + Dethiobiotin (R03182, EC 6.3.3.3). Catalysed by dethiobiotin synthetase: bioD (CGC50_01425).
Step 5: Dethiobiotin => Biotin. Dethiobiotin + Sulfur donor + 2 S-Adenosyl-L-methionine + 2 e- + 2 H+ <=> Biotin + 2 L-Methionine + 2 5'-Deoxyadenosine (R01078, EC 2.8.1.6). Catalysed by biotin synthase: bioB (CGC50_04775).

Reaction sequence 2 (genes listed for only part of it):
Step 1: Malonyl-[acyl-carrier protein] => Malonyl-[acp] methyl ester. Reaction R09543. No gene is listed for this step.
Step 2: Malonyl-[acp] methyl ester => 3-Ketoglutaryl-[acp] methyl ester. Malonyl-[acp] methyl ester + Malonyl-[acyl-carrier protein] <=> 3-Ketoglutaryl-[acp] methyl ester + CO2 + Acyl-carrier protein (R10115, EC 2.3.1.179, 2.3.1.41). Catalysed by 3-oxoacyl-[acyl-carrier-protein] synthase I: CGC50_05870, CGC50_07230; 3-oxoacyl-[acyl-carrier-protein] synthase II: fabF (CGC50_06795), CGC50_08620, CGC50_07610.
Step 3: 3-Ketoglutaryl-[acp] methyl ester => 3-Hydroxyglutaryl-[acp] methyl ester. 3-Ketoglutaryl-[acp] methyl ester + NADPH + H+ <=> 3-Hydroxyglutaryl-[acp] methyl ester + NADP+ (R10116, EC 1.1.1.100). Catalysed by 3-oxoacyl-[acyl-carrier protein] reductase: CGC50_04320, fabG (CGC50_12710).
Step 4: 3-Hydroxyglutaryl-[acp] methyl ester => Enoylglutaryl-[acp] methyl ester. 3-Hydroxyglutaryl-[acp] methyl ester <=> Enoylglutaryl-[acp] methyl ester + H2O (R10117, EC 4.2.1.59). Catalysed by 3-hydroxyacyl-[acyl-carrier-protein] dehydratase: CGC50_10635.
Step 5: Enoylglutaryl-[acp] methyl ester => Glutaryl-[acp] methyl ester. Enoylglutaryl-[acp] methyl ester + NADPH + H+ <=> Glutaryl-[acp] methyl ester + NADP+ (R10118, EC 1.3.1.10). Catalysed by enoyl-[acyl-carrier protein] reductase I: CGC50_12120.
Step 6: Glutaryl-[acp] methyl ester => 3-Ketopimeloyl-[acp] methyl ester. Glutaryl-[acp] methyl ester + Malonyl-[acyl-carrier protein] <=> 3-Ketopimeloyl-[acp] methyl ester + CO2 + Acyl-carrier protein (R10119, EC 2.3.1.179, 2.3.1.41). Catalysed by 3-oxoacyl-[acyl-carrier-protein] synthase I: CGC50_05870, CGC50_07230; 3-oxoacyl-[acyl-carrier-protein] synthase II: fabF, CGC50_08620, CGC50_07610.
Step 7: 3-Ketopimeloyl-[acp] methyl ester => 3-Hydroxypimeloyl-[acp] methyl ester. 3-Ketopimeloyl-[acp] methyl ester + NADPH + H+ <=> 3-Hydroxypimeloyl-[acp] methyl ester + NADP+ (R10120, EC 1.1.1.100). Catalysed by 3-oxoacyl-[acyl-carrier protein] reductase: CGC50_04320, fabG.
Step 8: 3-Hydroxypimeloyl-[acp] methyl ester => Enoylpimeloyl-[acp] methyl ester. 3-Hydroxypimeloyl-[acp] methyl ester <=> Enoylpimeloyl-[acp] methyl ester + H2O (R10121, EC 4.2.1.59). Catalysed by 3-hydroxyacyl-[acyl-carrier-protein] dehydratase: CGC50_10635.
Step 9: Enoylpimeloyl-[acp] methyl ester => Pimeloyl-[acyl-carrier protein] methyl ester. Enoylpimeloyl-[acp] methyl ester + NADPH + H+ <=> Pimeloyl-[acyl-carrier protein] methyl ester + NADP+ (R10122, EC 1.3.1.10). Catalysed by enoyl-[acyl-carrier protein] reductase I: CGC50_12120.
Step 10: Pimeloyl-[acyl-carrier protein] methyl ester => Pimeloyl-[acyl-carrier protein]. Reaction R09725. No gene is listed for this step.

Further reactions:
- 8-Amino-7-(carboxyamino)nonanoate => Dethiobiotin. 8-Amino-7-(carboxyamino)nonanoate + ATP <=> Dethiobiotin + ADP + Orthophosphate (R12934, EC 6.3.3.3). Catalysed by dethiobiotin synthetase: bioD.
- Biotin => Biotinyl-5'-AMP. ATP + Biotin <=> Diphosphate + Biotinyl-5'-AMP (R01074, EC 6.3.4.15). Catalysed by BirA family transcriptional regulator, biotin operon repressor / biotin---[acetyl-CoA-carboxylase] ligase: CGC50_11410.
- Biotinyl-5'-AMP => Holo-[carboxylase]. Biotinyl-5'-AMP + Apo-[carboxylase] <=> AMP + Holo-[carboxylase] (R05145, EC 6.3.4.15). Catalysed by BirA family transcriptional regulator, biotin operon repressor / biotin---[acetyl-CoA-carboxylase] ligase: CGC50_11410.

Name of this pathway: Biotin metabolism - Capnocytophaga gingivalis
KEGG pathway cgh00780
Class: Metabolism > Metabolism of cofactors and vitamins

Biotin (vitamin H or vitamin B7) is the essential cofactor of biotin-dependent carboxylases, such as pyruvate carboxylase and acetyl-CoA carboxylase. Mammals cannot synthesize biotin, while in bacteria, fungi, and plants it is synthesized from pimelate thioester through different pathways. In E. coli and many organisms, pimelate thioester is derived from malonyl-ACP. The pathway starts with the methylation to malonyl-ACP methyl ester, followed by the fatty acid chain elongation cycle to form pimeloyl-ACP methyl ester, which is then demethylated to form pimeloyl-ACP. Pimeloyl-ACP is converted to biotin through the final four steps in the biotin bicyclic ring assembly, which are conserved among biotin-producing organisms. In B. subtilis, biotin is derived from pimeloyl-ACP formed by oxidative cleavage of long-chain acyl-ACPs. Some bacteria synthesize biotin from pimeloyl-CoA derived from pimelate. Biotin is covalently attached to biotin-dependent carboxylase by biotin protein ligase, also known as holocarboxylase synthase in mammals, to form an active holocarboxylase. After degradation of the biotinylated carboxylase into biocytin, it is further degraded by biotinidase to release free biotin, which is recycled in holocarboxylase synthesis. Biotin is catabolized by beta-oxidation of the valeric acid side chain or oxidation of sulfur in the heterocyclic ring.

Modules complete in this genome:
- Biotin biosynthesis, pimeloyl-ACP/CoA => biotin (M00123)
